# Homologous recombination - Kosmotoga pacifica
KEGG pathway kpf03440
Organism: Kosmotoga pacifica (Prokaryotes > Bacteria > Thermotogota > Kosmotoga)
Genes are placed on KEGG's reference pathway by orthology. The organism may not use every step.
Class: Genetic Information Processing > Replication and repair

Homologous recombination (HR) is essential for the accurate repair of DNA double-strand breaks (DSBs), potentially lethal lesions. HR takes place in the late S-G2 phase of the cell cycle and involves the generation of a single-stranded region of DNA, followed by strand invasion, formation of a Holliday junction, DNA synthesis using the intact strand as a template, branch migration and resolution. It is investigated that RecA/Rad51 family proteins play a central role. The breast cancer susceptibility protein Brca2 and the RecQ helicase BLM (Bloom syndrome mutated) are tumor suppressors that maintain genome integrity, at least in part, through HR.

Genes
IX53_03910: single-stranded DNA exonuclease RecJ [K07462; EC 3.1.-.-]
IX53_09950: single-stranded DNA-binding protein [K03111]
IX53_03005: recombinase RecA [K03553]
IX53_01970: DNA polymerase [K02335; EC 2.7.7.7]
IX53_02540: hypothetical protein [K03550]
IX53_01875: ATP-dependent DNA helicase RuvB [K03551; EC 5.6.2.4]
IX53_05210: Holliday junction resolvase [K01159; EC 3.1.21.10]
IX53_00030: helicase [K03655; EC 5.6.2.4]
IX53_08585: hypothetical protein [K02337; EC 2.7.7.7]
polC (IX53_05215): DNA polymerase III PolC [K03763; EC 2.7.7.7]
IX53_08905: DNA polymerase III subunit beta [K02338; EC 2.7.7.7]
IX53_02090: hypothetical protein [K02343; EC 2.7.7.7]
IX53_08710: hypothetical protein [K02340; EC 2.7.7.7]
IX53_05315: DNA polymerase III subunit epsilon [K02342; EC 2.7.7.7]
IX53_09565: DNA polymerase III subunit epsilon [K02342; EC 2.7.7.7]
IX53_04305: primosomal protein N' [K04066; EC 5.6.2.4]
